A KEGG organism pathway
Organism: Citrobacter pasteurii (Prokaryotes > Bacteria > Enterobacteria > Citrobacter)
Genes are placed on KEGG's reference pathway by orthology. The organism may not use every step.

[Reaction sequence 1]
1. D-Galactose <=> alpha-D-Galactose (R10619, EC 5.1.3.3). Catalysed by aldose 1-epimerase: galM (CUC49_03550), CUC49_13110.
2. alpha-D-Galactose => alpha-D-Galactose 1-phosphate. ATP + alpha-D-Galactose <=> ADP + alpha-D-Galactose 1-phosphate (R01092, EC 2.7.1.6). Catalysed by galactokinase: CUC49_03555.
3. alpha-D-Galactose 1-phosphate + UDP-glucose <=> UDP-alpha-D-galactose + D-Glucose 1-phosphate. UDP-glucose + alpha-D-Galactose 1-phosphate <=> D-Glucose 1-phosphate + UDP-alpha-D-galactose (R00955, EC 2.7.7.12). Catalysed by UDPglucose--hexose-1-phosphate uridylyltransferase: CUC49_03560.
4. UDP-alpha-D-galactose <=> UDP-glucose. UDP-glucose <=> UDP-alpha-D-galactose (R00291, EC 5.1.3.2). Catalysed by UDP-glucose 4-epimerase: galE (CUC49_03565), galE (CUC49_05205), galE (CUC49_13625).

[Further reactions]
  D-Tagatose 6-phosphate <=> D-Tagatose 1,6-bisphosphate. D-Tagatose 6-phosphate + ATP <=> D-Tagatose 1,6-bisphosphate + ADP (R03236, EC 2.7.1.11). Catalysed by 6-phosphofructokinase 1: pfkA (CUC49_20185); 6-phosphofructokinase 2: CUC49_06430.
  D-Tagatose 1,6-bisphosphate <=> Glycerone phosphate + D-Glyceraldehyde 3-phosphate (R01069, EC 4.1.2.40). Catalysed by tagatose 1,6-diphosphate aldolase GatY/KbaY: CUC49_16270; D-tagatose-1,6-bisphosphate aldolase subunit GatZ/KbaZ: CUC49_16275.
  D-Tagatose 6-phosphate <=> D-Tagatose 1,6-bisphosphate. CTP + D-Tagatose 6-phosphate <=> CDP + D-Tagatose 1,6-bisphosphate (R03237, EC 2.7.1.11). Catalysed by 6-phosphofructokinase 1: pfkA; 6-phosphofructokinase 2: CUC49_06430.
  D-Tagatose 6-phosphate <=> D-Tagatose 1,6-bisphosphate. UTP + D-Tagatose 6-phosphate <=> UDP + D-Tagatose 1,6-bisphosphate (R03238, EC 2.7.1.11). Catalysed by 6-phosphofructokinase 1: pfkA; 6-phosphofructokinase 2: CUC49_06430.
  D-Tagatose 6-phosphate <=> D-Tagatose 1,6-bisphosphate. ITP + D-Tagatose 6-phosphate <=> IDP + D-Tagatose 1,6-bisphosphate (R03239, EC 2.7.1.11). Catalysed by 6-phosphofructokinase 1: pfkA; 6-phosphofructokinase 2: CUC49_06430.
  Galactitol => Galactitol 1-phosphate. Galactitol + Protein N(pi)-phospho-L-histidine <=> Galactitol 1-phosphate + Protein histidine (R05570, EC 2.7.1.200). Catalysed by galactitol PTS system EIIA component: CUC49_16280; galactitol PTS system EIIB component: CUC49_16285; galactitol PTS system EIIC component: CUC49_16290.
  Galactitol 1-phosphate => D-Tagatose 6-phosphate. Galactitol 1-phosphate + NAD+ <=> D-Tagatose 6-phosphate + NADH + H+ (R05571, EC 1.1.1.251). Catalysed by galactitol-1-phosphate 5-dehydrogenase: CUC49_16295.
  D-Galactose <=> D-Tagatose (R13545, EC 5.3.1.4). Catalysed by L-arabinose isomerase: CUC49_00310.
  Lactose => alpha-D-Glucose + D-Galactose. Lactose + H2O <=> alpha-D-Glucose + D-Galactose (R01678, EC 3.2.1.23). Catalysed by beta-galactosidase: lacZ (CUC49_01405).
  alpha-D-Glucose <=> alpha-D-Glucose 6-phosphate. ATP + alpha-D-Glucose <=> ADP + alpha-D-Glucose 6-phosphate (R01786, EC 2.7.1.2). Catalysed by glucokinase: CUC49_12290.
  Galactan => D-Galactose. Galactan + H2O <=> D-Galactose + Galactan (R01105, EC 3.2.1.23). Catalysed by beta-galactosidase: lacZ.
  Sucrose => D-Glucose + D-Fructose. Sucrose + H2O <=> D-Fructose + D-Glucose (R00801, EC 3.2.1.20). Catalysed by alpha-glucosidase: CUC49_01720.
  D-Glucose 1-phosphate <=> UDP-glucose. UTP + D-Glucose 1-phosphate <=> Diphosphate + UDP-glucose (R00289, EC 2.7.7.9). Catalysed by UTP--glucose-1-phosphate uridylyltransferase: CUC49_05200, galU (CUC49_09040).
  D-Glucose 1-phosphate <=> alpha-D-Glucose 6-phosphate (R00959, EC 5.4.2.2). Catalysed by phosphoglucomutase: CUC49_03200.

Name of this pathway: Galactose metabolism - Citrobacter pasteurii
KEGG pathway cpar00052
Class: Metabolism > Carbohydrate metabolism

[Modules complete in this genome]
  Galactose degradation, Leloir pathway, galactose => alpha-D-glucose-1P (M00632)
  UDP-Gal biosynthesis, Gal => UDP-Gal (M00554)
